poly(ribitol phosphate) wall teichoic acid biosynthesis II (S. aureus) in Hypericibacter adhaerens
Subsystem of Hypericibacter-adhaerens (paromita98/RECONSTRUCTION-OF-GENOME-SCALE-METABOLIC-MODEL), a genome-scale metabolic model of Hypericibacter adhaerens. It holds 4 reactions and 16 genes.

1. ATP phosphohydrolase (protein-secreting), EC 7.1.2.2, 3.6.3.14
   H2O + ATP -> Phosphate + H+ + ADP  (cytosol)
   Genes: NZ_CP042582_1_5217949_5216423 or NZ_CP042582_1_1174458_1175528 or NZ_CP042582_1_1185364_1184279 or NZ_CP042582_1_1493488_1494483 or NZ_CP042582_1_2163517_2164590 or NZ_CP042582_1_2177406_2176384 or NZ_CP042582_1_2292031_2292870 or NZ_CP042582_1_2459916_2458855 or NZ_CP042582_1_2898009_2897002 or NZ_CP042582_1_3239736_3238672 or NZ_CP042582_1_3393399_3392464 or NZ_CP042582_1_3405335_3406087 or NZ_CP042582_1_4635718_4634663 or NZ_CP042582_1_4856798_4857874 or NZ_CP042582_1_5208186_5207281 or NZ_CP042582_1_5802232_5801198

2. UDP-N-acetyl-D-glucosamine 2-epimerase, EC 5.1.3.14
   H2O + UDP-N-acetylglucosamine -> UDP + N-Acetyl-D-mannosamine  (cytosol)

3. UDP-N-acetyl-D-glucosamine 2-epimerase, EC 5.1.3.14
   UDP-N-acetylglucosamine <-> UDP-N-acetyl-D-mannosamine  (cytosol)

4. N-acetyl-D-mannosamine N-acetylmannosaminohydrolase, EC 5.1.3.14
   H2O + UDP-N-acetyl-D-mannosamine -> UDP + N-Acetyl-D-mannosamine  (cytosol)

Genes: NZ_CP042582_1_5217949_5216423, NZ_CP042582_1_1174458_1175528, NZ_CP042582_1_1185364_1184279, NZ_CP042582_1_1493488_1494483, NZ_CP042582_1_2163517_2164590, NZ_CP042582_1_2177406_2176384, NZ_CP042582_1_2292031_2292870, NZ_CP042582_1_2459916_2458855, NZ_CP042582_1_2898009_2897002, NZ_CP042582_1_3239736_3238672, NZ_CP042582_1_3393399_3392464, NZ_CP042582_1_3405335_3406087, NZ_CP042582_1_4635718_4634663, NZ_CP042582_1_4856798_4857874, NZ_CP042582_1_5208186_5207281, NZ_CP042582_1_5802232_5801198